Organism: Oryza sativa ssp. japonica
Source: MapMan bin assignment (PLAZA 5.0)

Proteome (88):
- LOC107275870
- LOC107277301
- LOC107277614 (ubiquitin-ribosomal protein eS31 fusion protein)
- LOC4324115 (guanine nucleotide-binding protein subunit beta-like protein A)
- LOC4324553
- LOC4324671
- LOC4326022
- LOC4326457
- LOC4326977 (ubiquitin-40S ribosomal protein S27a-1-like)
- LOC4327414 (40S ribosomal protein S23)
- LOC4327570 (40S ribosomal protein S26-like)
- LOC4328016 (40S ribosomal protein S4-like)
- LOC4328392
- LOC4328797
- LOC4328914 (40S ribosomal protein S15a-5)
- LOC4329042
- LOC4329361
- LOC4329362
- LOC4329381 (40S ribosomal protein S8-like)
- LOC4329563
- LOC4329619 (40S ribosomal protein S10-1-like)
- LOC4331346
- LOC4331662
- LOC4331966 (40S ribosomal protein S3a-like)
- LOC4332257
- LOC4332545
- LOC4332546
- LOC4332813 (40S ribosomal protein S21-like)
- LOC4333016
- LOC4333148
- LOC4333150
- LOC4333308
- LOC4333672
- LOC4334407
- LOC4334438
- LOC4334512
- LOC4334580 (40S ribosomal protein S23)
- LOC4335531 (40S ribosomal protein S27)
- LOC4335547
- LOC4335791
- LOC4335865 (40S ribosomal protein S10-1-like)
- LOC4336317 (40S ribosomal protein S11)
- LOC4336975
- LOC4336976
- LOC4337883 (ubiquitin-40S ribosomal protein S27a-2-like)
- LOC4338485 (40S ribosomal protein S7-like)
- LOC4338571
- LOC4339104
- LOC4339539 (guanine nucleotide-binding protein subunit beta-like protein B)
- LOC4340027 (40S ribosomal protein S20-like)
- LOC4340273
- LOC4341282
- LOC4342408
- LOC4342526
- LOC4342695
- LOC4342697
- LOC4342771 (40S ribosomal protein S12)
- LOC4343620
- LOC4343679
- LOC4343869 (40S ribosomal protein S3-1)
- LOC4343909 (40S ribosomal protein Sa-2)
- LOC4343945 (40S ribosomal protein S6)
- LOC4344523 (40S ribosomal protein S13-1)
- LOC4344524 (40S ribosomal protein S13-2-like)
- LOC4344935
- LOC4346314
- LOC4347899 (40S ribosomal protein S25-2)
- LOC4348185
- LOC4348607
- LOC4348608
- LOC4349653
- LOC4349810
- LOC4350516
- LOC4350869
- LOC4350976
- LOC4351374
- LOC4352048
- LOC4352308
- LOC9267266
- LOC9268088
- LOC9271697
- LOC9272225 (40S ribosomal protein SA)
- LOC9272265
- Os02g0324500
- Os03g0379500
- Os03g0402400
- Os03g0816200
- Os10g0350450

Processome (30):
LOC4351600 LOC4344017 LOC107276702 LOC4326362 LOC4331393 LOC4339341 LOC4332800 LOC4333495 LOC4342750 LOC4332942 LOC4330604 LOC4331644 LOC4344011 LOC4328001 LOC4324901 Os07g0203300 LOC4344688 LOC4336833 LOC4327566 LOC4325333 LOC4333384 LOC4346824 LOC4334021 LOC4342673 LOC4343836
LOC4349717 LOC4351433 Os04g0585300 LOC9270402 LOC4343011

MapMan bin: Protein biosynthesis > ribosome biogenesis > small ribosomal subunit (SSU)
Identifier: 17.1.3
Parent bin: Protein biosynthesis > ribosome biogenesis
Child terms with annotated genes: Protein biosynthesis > ribosome biogenesis > small ribosomal subunit (SSU) > SSU proteome (88); Protein biosynthesis > ribosome biogenesis > small ribosomal subunit (SSU) > SSU processome (30)
